Glycolysis / Gluconeogenesis in Corynebacterium diphtheriae NCTC11397
Subsystem of EMBL GEMs Corynebacterium diphtheriae NCTC11397, a genome-scale metabolic model of Corynebacterium diphtheriae NCTC11397. It holds 20 reactions and 26 genes.
The model file names no subsystems; reactions are grouped by the subsystem or pathway that their identifiers have in BiGG, VMH, KEGG or MetaCyc, so a group may be only a fragment of its pathway.

reaction | equation | compartment | EC | gene rule | PMID
ENO: Enolase | D-Glycerate 2-phosphate <-> H2O + Phosphoenolpyruvate | cytosol | 4.2.1.11 | eno [WP_014318871_1] | -
PYK: Pyruvate kinase | ADP + H+ + Phosphoenolpyruvate -> ATP + Pyruvate | cytosol | 2.7.1.40 | pyk [WP_003852060_1] | -
LDH_L: L-lactate dehydrogenase | L-Lactate + NAD+ <-> H+ + NADH + Pyruvate | cytosol | 1.1.1.27 | AT687_RS01690 [WP_004566651_1] or AT687_RS10960 [WP_004567410_1] | -
PDH: Pyruvate dehydrogenase | CoA + NAD+ + Pyruvate -> Acetyl-CoA + CO2 + NADH | cytosol | 2.3.1.12 | lpdA [WP_004566447_1] and aceE [WP_010935253_1] and sucB [WP_060536888_1] | -
FBA: Fructose-bisphosphate aldolase | D-Fructose 1,6-bisphosphate <-> Dihydroxyacetone phosphate + Glyceraldehyde 3-phosphate | cytosol | 4.1.2.13 | fbaA [WP_014319412_1] | -
TPI: Triose-phosphate isomerase | Dihydroxyacetone phosphate <-> Glyceraldehyde 3-phosphate | cytosol | 5.3.1.1 | tpiA [WP_014316764_1] | -
GAPD: Glyceraldehyde-3-phosphate dehydrogenase | Glyceraldehyde 3-phosphate + NAD+ + Phosphate <-> 3-Phospho-D-glyceroyl phosphate + H+ + NADH | cytosol | 1.2.1.59 | gap [WP_003851602_1] or AT687_RS03860 [WP_014318856_1] | -
PGK: Phosphoglycerate kinase | 3-Phospho-D-glycerate + ATP <-> 3-Phospho-D-glyceroyl phosphate + ADP | cytosol | 2.7.2.3 | AT687_RS06330 [WP_014316765_1] | -
FBP: Fructose-bisphosphatase | D-Fructose 1,6-bisphosphate + H2O -> D-Fructose 6-phosphate + Phosphate | cytosol | 3.1.3.11 | hisN [WP_014318803_1] or glpX [WP_014318885_1] | -
PGI: Glucose-6-phosphate isomerase | D-Glucose 6-phosphate <-> D-Fructose 6-phosphate | cytosol | 5.3.1.9 | pgi [WP_014318832_1] | -
PEPCK_re: PEPCK re | GTP + Oxaloacetate -> CO2 + GDP + Phosphoenolpyruvate | cytosol | 4.1.1.32 | AT687_RS10625 [WP_014319474_1] | -
PGM: Phosphoglycerate mutase | D-Glycerate 2-phosphate <-> 3-Phospho-D-glycerate | cytosol | 5.4.2.12 | AT687_RS01500 [WP_004566477_1] or AT687_RS01605 [WP_004566627_1] or AT687_RS08600 [WP_010935325_1] | -
G6PP: Glucose-6-phosphate phosphatase | D-Glucose 6-phosphate + H2O -> D-Glucose + Phosphate | cytosol | 3.1.3.9 | AT687_RS03840 [WP_014318854_1] | -
HEX1: Hexokinase (D-glucose:ATP) | ATP + D-Glucose -> ADP + D-Glucose 6-phosphate + H+ | cytosol | 2.7.1.2 | AT687_RS07910 [WP_003852198_1] or AT687_RS02200 [WP_014318682_1] | -
GLBRAN2: 1,4-alpha-glucan branching enzyme (glycogen -> bglycogen) | Glycogen -> Branching glycogen | cytosol | 2.4.1.18 | glgB [WP_014318950_1] | -
GLCP2: Glycogen phosphorylase | Branching glycogen + Phosphate -> D-Glucose 1-phosphate | cytosol | 2.4.1.1 | AT687_RS07580 [WP_014319181_1] | -
GLGC: Glucose-1-phosphate adenylyltransferase | ATP + D-Glucose 1-phosphate + H+ -> ADPglucose + Diphosphate | cytosol | 2.7.7.27 | glgC [WP_014318908_1] | -
GLCS1: Glycogen synthase (ADPGlc) | ADPglucose -> ADP + Glycogen + H+ | cytosol | 2.4.1.21 | - | -
GLCP: Glycogen phosphorylase | Glycogen + Phosphate -> D-Glucose 1-phosphate | cytosol | - | glgB [WP_014318950_1] or AT687_RS07580 [WP_014319181_1] | -
GLDBRAN2: Glycogen debranching enzyme (bglycogen -> glycogen) | Branching glycogen -> Glycogen | cytosol | 2.4.1.18 | glgX [WP_014319187_1] | -

Genes: eno, fbaA, hisN, glpX, AT687_RS03840, gap, AT687_RS03860, glgB, AT687_RS07580, glgX, glgC, AT687_RS07910, AT687_RS02200, AT687_RS01690, AT687_RS10960, lpdA, aceE, sucB, AT687_RS10625, pgi, AT687_RS06330, AT687_RS01500, AT687_RS01605, AT687_RS08600, pyk, tpiA